# Clade-specific metabolism > Brassicaceae > glucosinolate biosynthesis > secondary modifications > benzoyl-CoA ligase (BZO1)

Organism: Oropetium thomaeum
Source: MapMan bin assignment (PLAZA 5.0)

Genes assigned to this bin (1):
- Ot_Chr4_g22629

Identifier: 30.1.1.10.5
Parent bin: Clade-specific metabolism > Brassicaceae > glucosinolate biosynthesis > secondary modifications
